# Cell cycle - Castor canadensis (American beaver)
KEGG pathway ccan04110
Organism: Castor canadensis (American beaver) (Eukaryotes > Animals > Mammals > Rodents)
Genes are placed on KEGG's reference pathway by orthology. The organism may not use every step.
Class: Cellular Processes > Cell growth and death

Mitotic cell cycle progression is accomplished through a reproducible sequence of events, DNA replication (S phase) and mitosis (M phase) separated temporally by gaps known as G1 and G2 phases. Cyclin-dependent kinases (CDKs) are key regulatory enzymes, each consisting of a catalytic CDK subunit and an activating cyclin subunit. CDKs regulate the cell's progression through the phases of the cell cycle by modulating the activity of key substrates. Downstream targets of CDKs include transcription factor E2F and its regulator Rb. Precise activation and inactivation of CDKs at specific points in the cell cycle are required for orderly cell division. Cyclin-CDK inhibitors (CKIs), such as p16Ink4a, p15Ink4b, p27Kip1, and p21Cip1, are involved in the negative regulation of CDK activities, thus providing a pathway through which the cell cycle is negatively regulated. Eukaryotic cells respond to DNA damage by activating signaling pathways that promote cell cycle arrest and DNA repair. In response to DNA damage, the checkpoint kinase ATM phosphorylates and activates Chk2, which in turn directly phosphorylates and activates p53 tumor suppressor protein. p53 and its transcriptional targets play an important role in both G1 and G2 checkpoints. ATR-Chk1-mediated protein degradation of Cdc25A protein phosphatase is also a mechanism conferring intra-S-phase checkpoint activation.

Interactions and regulation (reference wiring, genes placed by orthology):
* Gsk3b inhibits Ccnd1 group (Ccnd1, Ccnd2, Ccnd3, 109688461 [CCND2]) by phosphorylation.
* The complex of Rbl1 + E2f4/E2f5/109682077 [E2F4_5] + Tfdp1/Tfdp2 represses expression of Myc.
* Myc inhibits Zbtb17.
* Zbtb17 induces expression of Cdkn2b.
* Cdkn2b inhibits the complex of Cdk4/Cdk6/109684667 [CDK6] + Ccnd1 group.
* The complex of Cdk4/Cdk6/109684667 [CDK6] + Ccnd1 group inhibits Rbl1 and Rb1 by phosphorylation.
* Rbl1 dissociates from the complex of Tfdp1/Tfdp2 + E2f4/E2f5/109682077 [E2F4_5].
* Rb1 dissociates from the complex of Tfdp1/Tfdp2 + E2f1 group (E2f1, E2f2, E2f3, 109693815 [transcription factor E2F2]).
* The complex of Tfdp1/Tfdp2 + E2f1 group induces expression of Ccne1/Ccne2.
* The complex of Smad4 + Smad2/Smad3 induces expression of Cdkn2b and Cdkn1a.
* The complex of Smad4 + Smad2/Smad3 represses expression of Myc.
* Cdkn1a inhibits the complex of Cdk4/Cdk6/109684667 [CDK6] + Ccnd1 group, the complex of Cdk2 + Ccne1/Ccne2 and the complex of Cdk2 + Ccna1/Ccna2.
* The complex of Cdk2 + Ccne1/Ccne2 inhibits Cdkn1b/Cdkn1c and Rb1 by phosphorylation.
* Cdkn1b/Cdkn1c binds the complex of Cdk4/Cdk6/109684667 [CDK6] + Ccnd1 group.
* Cdkn1b/Cdkn1c inhibits the complex of Cdk2 + Ccna1/Ccna2.
* The complex of Cdk2 + Ccna1/Ccna2 inhibits Cdc6, Rb1, E2f1 group and Fzr1 by phosphorylation.
* Tgfb1/Tgfb2/Tgfb3 indirectly activates Smad2/Smad3.
* The complex of Skp1/Cul1/Rbx1 + Skp2 inhibits Cdkn1b/Cdkn1c and Cdkn1a by ubiquitination.
* 109701107 [CDKN2A] inhibits Mdm2.
* Mdm2 inhibits Rb1 and Tp53.
* Tp53 induces expression of Cdkn1a, Gadd45b/Gadd45g/Gadd45a and Sfn.
* Gadd45b/Gadd45g/Gadd45a activates Pcna.
* Gadd45b/Gadd45g/Gadd45a inhibits Ccnb1 group (Ccnb1, Ccnb2, Ccnb3, 109686632 [CCNB3], 109686633 [CCNB3]).
* Pcna inhibits the complex of Cdk4/Cdk6/109684667 [CDK6] + Ccnd1 group.
* Sfn inhibits Ccnb1 group.
* Crebbp/Ep300 activates Tp53.
* Prkdc activates Tp53 by phosphorylation.
* Atr activates Tp53 and Chek1/Chek2 by phosphorylation.
* Chek1/Chek2 activates Tp53 by phosphorylation.
* Chek1/Chek2 inhibits Cdc25a and Cdc25b/Cdc25c by phosphorylation.
* Cdc25a activates Cdk4/Cdk6/109684667 [CDK6], Cdk2 and Cdk1/109691659 [CDK1] by dephosphorylation.
* Cdc25b/Cdc25c activates Cdk1/109691659 [CDK1] by dephosphorylation.
* Ttk activates Mad1l1/109675345 [MAD1] by phosphorylation.
* Mad1l1/109675345 [MAD1] activates Mad2l2/109676406 [MAD2]/109703185 [MAD2].
* 109701107 [CDKN2A] inhibits the complex of Cdk4/Cdk6/109684667 [CDK6] + Ccnd1 group.
* Cdkn2c inhibits the complex of Cdk4/Cdk6/109684667 [CDK6] + Ccnd1 group.
* Cdkn2d inhibits the complex of Cdk4/Cdk6/109684667 [CDK6] + Ccnd1 group.
* Bub1/109683617 [BUB1] binds Bub3.
* Ywhab group (Ywhab, Ywhaq, Ywhaz, Ywhae, Ywhag, Ywhah) binds Cdc25b/Cdc25c.
* The complex of Bub1b + Mad2l2/109676406 [MAD2]/109703185 [MAD2] + Bub3 inhibits Anapc1 group (Anapc1, Anapc2, Cdc27, Anapc4, Anapc5, Cdc16, Anapc7, Cdc23, Anapc10, Anapc11, Cdc26, Anapc13, Anapc15, Anapc16).
* The complex of Cdc20 + Anapc1 group inhibits Pttg1 by ubiquitination.
* The complex of Cdc20 + Anapc1 group indirectly activates the complex of Fzr1 + Anapc1 group.
* Pttg1 inhibits Espl1.
* Espl1 inhibits the complex of Smc3 + Stag1/Stag2 + Rad21 + Smc1b/Smc1a.
* The complex of Fzr1 + Anapc1 group inhibits Plk1 by ubiquitination.
* Plk1 activates Cdc25b/Cdc25c by phosphorylation.
* Plk1 inhibits Pkmyt1 by phosphorylation.
* Pkmyt1 inhibits Cdk1/109691659 [CDK1] by phosphorylation.
* The complex of Cdk7/109685708 [CDK7] + Ccnh activates Cdk1/109691659 [CDK1] and Cdk2 by phosphorylation.
* The complex of Cdk1/109691659 [CDK1] + Ccna1/Ccna2 phosphorylates Rb1.
* The complex of Cdk1/109691659 [CDK1] + Ccnb1 group activates Plk1 by phosphorylation.
* The complex of Skp1/Cul1/Rbx1 + Skp2 inhibits the complex of Cdk2 + Ccne1/Ccne2 by ubiquitination.
* Abl1 binds Rb1.
* Hdac2/Hdac1 binds Rb1.
* Wee1/Wee2 inhibits Cdk1/109691659 [CDK1] by phosphorylation.
* The complex of Fbxo5 + Anapc1 group inhibits Fzr1.
* Cdc14a group (Cdc14a, Cdc14b, 109688163 [CDC14], 109688170 [CDC14]) activates the complex of Fzr1 + Anapc1 group by dephosphorylation.
* Tp53 represses expression of Cdkn1a.
* Cdkn1a indirectly inhibits Fbxo5.

Genes:
* Cdc14a (109674545): dual specificity protein phosphatase CDC14A [K06639; EC 3.1.3.16, 3.1.3.48]
* Tp53 (109674834): cellular tumor antigen p53 isoform X1 [K04451]
* Sgo1 (109674904): shugoshin 1 [K11580]
* Mad1l1 (109675312): mitotic spindle assembly checkpoint protein MAD1 [K06679]
* 109675345: mitotic spindle assembly checkpoint protein MAD1 [K06679]
* Ndc80 (109675480): kinetochore protein NDC80 homolog [K11547]
* Atrx (109675992): transcriptional regulator ATRX [K10779]
* 109676406: mitotic spindle assembly checkpoint protein MAD2 [K02537]
* Orc5 (109677151): origin recognition complex subunit 5 isoform X1 [K02607]
* Ccna1 (109677666): cyclin-A1 [K06627]
* Knl1 (109677835): protein CASC5 [K11542]
* Mcm3 (109679711): DNA replication licensing factor MCM3 [K02541; EC 5.6.2.3]
* Ywhab (109681358): 14-3-3 protein beta/alpha [K16197]
* Anapc5 (109681430): anaphase-promoting complex subunit 5 isoform X1 [K03352]
* Ywhag (109681582): 14-3-3 protein gamma [K16198]
* Crebbp (109681682): CREB-binding protein isoform X1 [K04498; EC 2.3.1.48]
* Anapc7 (109681732): anaphase-promoting complex subunit 7 [K03354]
* Mcm6 (109681793): DNA replication licensing factor MCM6 [K02542; EC 5.6.2.3]
* Ccna2 (109681820): cyclin-A2 [K06627]
* Mad2l1bp (109682075): MAD2L1-binding protein [K26093]
* 109682077: transcription factor E2F4/5 [K04682]
* Ppp2r5d (109682148): serine/threonine-protein phosphatase 2A 56 kDa regulatory subunit delta isoform isoform X1 [K11584]
* Ccnd3 (109682157): G1/S-specific cyclin-D3 isoform X1 [K10152]
* Wee1 (109682328): wee1-like protein kinase [K06632; EC 2.7.11.1]
* Orc6 (109682372): origin recognition complex subunit 6 [K02608]
* Ywhae (109682601): 14-3-3 protein epsilon isoform X1 [K06630]
* Anapc4 (109682631): anaphase-promoting complex subunit 4 [K03351]
* Hdac2 (109682730): LOW QUALITY PROTEIN: histone deacetylase 2 [K06067; EC 3.5.1.98]
* Cdc14b (109683205): dual specificity protein phosphatase CDC14B [K06639; EC 3.1.3.16, 3.1.3.48]
* 109683617: mitotic checkpoint serine\/threonine-protein kinase BUB1-like [K02178; EC 2.7.11.1]
* Stag1 (109683941): cohesin subunit SA-1 isoform X1 [K06671]
* Espl1 (109684045): separin [K02365; EC 3.4.22.49]
* Cdc26 (109684110): anaphase-promoting complex subunit CDC26 [K03359]
* Cdc45 (109684316): cell division control protein 45 homolog isoform X1 [K06628]
* Pds5a (109684543): sister chromatid cohesion protein PDS5 homolog A isoform X1 [K11267]
* Pds5a (109684544): sister chromatid cohesion protein PDS5 [K11267]
* 109684667: CTD kinase subunit alpha-like [K02091; EC 2.7.11.22]
* Cdk6 (109684671): cyclin-dependent kinase 6-like [K02091; EC 2.7.11.22]
* Wapl (109684772): wings apart-like protein homolog [K25163]
* Gsk3b (109685333): glycogen synthase kinase-3 beta [K03083; EC 2.7.11.26]
* Anapc16 (109685456): anaphase-promoting complex subunit 16 [K25229]
* Tgfb1 (109685632): transforming growth factor beta-1 [K13375]
* Ccnb1 (109685702): G2/mitotic-specific cyclin-B1 [K05868]
* 109685708: cyclin-dependent kinase 7 [K02202; EC 2.7.11.22, 2.7.11.23]
* Cdk7 (109685710): cyclin-dependent kinase 7-like isoform X1 [K02202; EC 2.7.11.22, 2.7.11.23]
* Tgfb3 (109686152): transforming growth factor beta-3 [K13377]
* Cdk4 (109686224): cyclin-dependent kinase 4 [K02089; EC 2.7.11.22]
* Orc3 (109686471): origin recognition complex subunit 3 isoform X1 [K02605]
* 109686632: G2/mitotic-specific cyclin-B3 [K21771]
* 109686633: G2/mitotic-specific cyclin-B3 [K21771]
* Rbx1 (109686914): E3 ubiquitin-protein ligase RBX1 [K03868; EC 2.3.2.32]
* Tfdp1 (109686939): transcription factor Dp-1 isoform X1 [K04683]
* Cdc16 (109686942): cell division cycle protein 16 homolog isoform X1 [K03353]
* Pttg1 (109686959): LOW QUALITY PROTEIN: securin [K06635]
* Smad4 (109687032): mothers against decapentaplegic homolog 4 isoform X1 [K04501]
* Fzr1 (109687049): fizzy-related protein homolog [K03364]
* Cdca5 (109687100): sororin [K17390]
* Ppp2r5b (109687165): serine/threonine-protein phosphatase 2A 56 kDa regulatory subunit beta isoform isoform X1 [K11584]
* Anapc2 (109687389): anaphase-promoting complex subunit 2 isoform X1 [K03349]
* Ticrr (109687546): LOW QUALITY PROTEIN: treslin [K26117]
* Ppp2r1b (109687790): LOW QUALITY PROTEIN: serine/threonine-protein phosphatase 2A 65 kDa regulatory subunit A beta isoform [K03456]
* Rad21 (109688156): double-strand-break repair protein rad21 homolog [K06670]
* 109688163: dual specificity protein phosphatase CDC14A-like [K06639; EC 3.1.3.16, 3.1.3.48]
* 109688170: dual specificity protein phosphatase CDC14A-like [K06639; EC 3.1.3.16, 3.1.3.48]
* Ccnd2 (109688460): G1/S-specific cyclin-D2 [K10151]
* 109688461: G1/S-specific cyclin-D2 [K10151]
* Orc2 (109688494): origin recognition complex subunit 2 isoform X1 [K02604]
* Prkdc (109688672): DNA-dependent protein kinase catalytic subunit isoform X1 [K06642; EC 2.7.11.1]
* Mcm4 (109688673): DNA replication licensing factor MCM4 [K02212; EC 5.6.2.3]
* Anapc1 (109688690): anaphase-promoting complex subunit 1 isoform X1 [K03348]
* Anapc10 (109688748): anaphase-promoting complex subunit 10 isoform X1 [K03357]
* Orc1 (109688945): origin recognition complex subunit 1 [K02603]
* Cdkn2d (109689058): cyclin-dependent kinase 4 inhibitor D [K06623]
* Orc4 (109689203): origin recognition complex subunit 4 [K02606]
* Skp1 (109689481): S-phase kinase-associated protein 1 [K03094]
* Ppp2ca (109689490): serine/threonine-protein phosphatase 2A catalytic subunit alpha isoform [K04382; EC 3.1.3.16]
* Cdkn1c (109689797): cyclin-dependent kinase inhibitor 1C [K09993]
* Pds5b (109689828): sister chromatid cohesion protein PDS5 homolog B [K11267]
* Chek2 (109690250): serine/threonine-protein kinase Chk2 isoform X1 [K06641; EC 2.7.11.1]
* Mtbp (109690309): mdm2-binding protein [K26116]
* Ccnb3 (109690498): G2/mitotic-specific cyclin-B3 [K21771]
* 109690638: uncharacterized protein LOC109690638 [K11405; EC 3.5.1.98]
* E2f1 (109690765): LOW QUALITY PROTEIN: transcription factor E2F1 [K17454]
* Anapc13 (109690781): anaphase-promoting complex subunit 13 [K12456]
* Ep300 (109690951): histone acetyltransferase p300 [K04498; EC 2.3.1.48]
* Gadd45b (109691045): growth arrest and DNA damage-inducible protein GADD45 beta [K04402]
* Rb1 (109691094): retinoblastoma-associated protein isoform X1 [K06618]
* Cdc25b (109691288): M-phase inducer phosphatase 2 isoform X1 [K05866; EC 3.1.3.48]
* Dbf4b (109691394): protein DBF4 homolog B [K06629]
* Smc3 (109691504): structural maintenance of chromosomes protein 3 isoform X1 [K06669]
* Mcm7 (109691549): DNA replication licensing factor MCM7 isoform X1 [K02210; EC 5.6.2.3]
* Bub3 (109691643): mitotic checkpoint protein BUB3 isoform X1 [K02180]
* 109691659: LOW QUALITY PROTEIN: cyclin-dependent kinase 1-like [K02087; EC 2.7.11.22, 2.7.11.23]
* Pkmyt1 (109691712): membrane-associated tyrosine- and threonine-specific cdc2-inhibitory kinase [K06633; EC 2.7.11.1]
* Ppp2cb (109692163): serine/threonine-protein phosphatase 2A catalytic subunit beta isoform [K04382; EC 3.1.3.16]
* Ppp2r5a (109692311): serine/threonine-protein phosphatase 2A 56 kDa regulatory subunit alpha isoform [K11584]
* Esco2 (109692532): N-acetyltransferase ESCO2 [K11268; EC 2.3.1.-]
* Zbtb17 (109692558): zinc finger and BTB domain-containing protein 17 [K10500]
* Cdt1 (109692770): DNA replication factor Cdt1 [K10727]
* Mcm5 (109692955): DNA replication licensing factor MCM5 [K02209; EC 5.6.2.3]
* Hdac1 (109692991): histone deacetylase 1 [K06067; EC 3.5.1.98]
* Anapc15 (109693011): anaphase-promoting complex subunit 15 isoform X1 [K25228]
* Ccne1 (109693086): G1/S-specific cyclin-E1 [K06626]
* Mdm2 (109693333): E3 ubiquitin-protein ligase Mdm2 [K06643; EC 2.3.2.27]
* Bub1b (109693520): LOW QUALITY PROTEIN: mitotic checkpoint serine/threonine-protein kinase BUB1 beta [K06637; EC 2.7.11.1]
* Rbl1 (109693733): retinoblastoma-like protein 1 isoform X1 [K04681]
* 109693815: transcription factor E2F2 [K09389]
* E2f2 (109693824): transcription factor E2F2 [K09389]
* Ccnb2 (109693840): G2/mitotic-specific cyclin-B2 [K21770]
* Aurkb (109693890): aurora kinase B isoform X1 [K11479; EC 2.7.11.1]
* E2f4 (109694031): transcription factor E2F4 [K04682]
* Cdc20 (109694044): cell division cycle protein 20 homolog [K03363]
* Cdc6 (109694423): cell division control protein 6 homolog isoform X1 [K02213]
* Ccnh (109694625): cyclin-H [K06634]
* Cdk1 (109695112): cyclin-dependent kinase 1-like [K02087; EC 2.7.11.22, 2.7.11.23]
* Mcm2 (109695151): DNA replication licensing factor MCM2 [K02540; EC 5.6.2.3]
* Cul1 (109695511): cullin-1 [K03347]
* Ccne2 (109695602): G1/S-specific cyclin-E2 [K06626]
* Pcna (109695677): proliferating cell nuclear antigen [K04802]
* Ywhaq (109695924): 14-3-3 protein theta [K16197]
* Ppp2r5c (109696020): serine/threonine-protein phosphatase 2A 56 kDa regulatory subunit gamma isoform isoform X1 [K11584]
* Ccnd1 (109696351): G1/S-specific cyclin-D1 [K04503]
* Cdkn1a (109696503): cyclin-dependent kinase inhibitor 1 [K06625]
* Cdc27 (109696587): cell division cycle protein 27 homolog [K03350]
* Gadd45g (109696612): growth arrest and DNA damage-inducible protein GADD45 gamma isoform X1 [K04402]
* Ddx11 (109697109): LOW QUALITY PROTEIN: putative ATP-dependent RNA helicase DDX11-like protein 8 [K11273; EC 5.6.2.7]
* Ywhaz (109697135): 14-3-3 protein zeta/delta [K16197]
* E2f3 (109697329): transcription factor E2F3 isoform X1 [K06620]
* Nipbl (109697654): nipped-B-like protein isoform X1 [K06672]
* Mad2l2 (109697789): mitotic spindle assembly checkpoint protein MAD2B [K13728]
* Ttk (109698008): dual specificity protein kinase TTK [K08866; EC 2.7.12.1]
* Gadd45a (109698312): growth arrest and DNA damage-inducible protein GADD45 alpha [K04402]
* E2f5 (109698488): transcription factor E2F5 isoform X1 [K04682]
* Cdk2 (109698572): cyclin-dependent kinase 2 isoform X1 [K02206; EC 2.7.11.22]
* Tgfb2 (109698650): transforming growth factor beta-2 isoform X1 [K13376]
* Sfn (109698746): 14-3-3 protein sigma [K06644]
* Cdc25a (109699005): M-phase inducer phosphatase 1 isoform X1 [K06645; EC 3.1.3.48]
* Wee2 (109699056): wee1-like protein kinase 2 [K06632; EC 2.7.11.1]
* Mau2 (109699142): MAU2 chromatid cohesion factor homolog isoform X1 [K11266]
* Trip13 (109699227): pachytene checkpoint protein 2 homolog [K22399]
* Ppp2r1a (109699358): serine/threonine-protein phosphatase 2A 65 kDa regulatory subunit A alpha isoform [K03456]
* 109699559: transcriptional regulator ATRX [K10779]
* Plk1 (109699641): serine/threonine-protein kinase PLK1 [K06631; EC 2.7.11.21]
* Smc1b (109699748): structural maintenance of chromosome 1 [K06636]
* Tfdp2 (109699749): transcription factor Dp-2 isoform X1 [K09392]
* Atr (109699835): LOW QUALITY PROTEIN: serine/threonine-protein kinase ATR [K06640; EC 2.7.11.1]
* Myc (109699943): myc proto-oncogene protein [K04377]
* Cdkn2c (109700012): cyclin-dependent kinase 4 inhibitor C [K06622]
* Cdc23 (109700177): cell division cycle protein 23 homolog [K03355]
* Cdc25c (109700186): LOW QUALITY PROTEIN: M-phase inducer phosphatase 3 [K05867; EC 3.1.3.48]
* Abl1 (109700215): tyrosine-protein kinase ABL1 isoform X1 [K06619; EC 2.7.10.2]
* Stag2 (109700228): cohesin subunit SA-2 [K06671]
* Smad2 (109700302): mothers against decapentaplegic homolog 2 [K04500]
* Chek1 (109700303): serine/threonine-protein kinase Chk1 [K02216; EC 2.7.11.1]
* Cdc7 (109700581): cell division cycle 7-related protein kinase [K02214; EC 2.7.11.1]
* Ywhah (109700917): 14-3-3 protein eta [K16198]
* Esco1 (109701025): N-acetyltransferase ESCO1 isoform X1 [K11268; EC 2.3.1.-]
* 109701107: cyclin-dependent kinase inhibitor 2A [K06621]
* Cdkn2b (109701109): cyclin-dependent kinase inhibitor 2B [K04685]
* Cdkn1b (109701269): cyclin-dependent kinase inhibitor 1B [K06624]
* Dbf4 (109701324): protein DBF4 homolog A [K06629]
* Fbxo5 (109701468): F-box only protein 5 [K10292]
* Smad3 (109701514): mothers against decapentaplegic homolog 3 isoform X1 [K23605]
* Smc1a (109702014): structural maintenance of chromosome 1 [K06636]
* Skp2 (109702695): S-phase kinase-associated protein 2 [K03875]
* Anapc11 (109702991): anaphase-promoting complex subunit 11 [K03358]
* Bub1 (109702994): mitotic checkpoint serine/threonine-protein kinase BUB1 [K02178; EC 2.7.11.1]
* 109703185: mitotic spindle assembly checkpoint protein MAD2 [K02537]
* Ppp2r5e (109703232): serine/threonine-protein phosphatase 2A 56 kDa regulatory subunit epsilon isoform isoform X1 [K11584]

Related pathways:
* DNA replication; MAPK signaling pathway; Ubiquitin mediated proteolysis; Apoptosis
